MapMan bin: Cell wall organisation > cell wall proteins > hydroxyproline-rich glycoprotein activities > extensin activities > extensin glycosylation > extensin beta-1,2-arabinosyltransferase
Species: Digitaria exilis
Database: MapMan bin assignment (PLAZA 5.0)
Identifier: 21.4.1.3.3.2
Parent bin: Cell wall organisation > cell wall proteins > hydroxyproline-rich glycoprotein activities > extensin activities > extensin glycosylation

Genes assigned to this bin (4):
- Dexi9A01G0031480
- Dexi9B01G0030330
- Dexi2B01G0030570
- Dexi2A01G0031680
